7-cyano-7-deazaguanine biosynthesis in Duganella rivi

Class: Purine metabolism. Proteins placed by automatic annotation (unreviewed entries).

Member: 6-carboxytetrahydropterin synthase (EC 4.1.2.50). Genes: queD (GTP45_10395, A0A7X4KBK3)
  7,8-dihydroneopterin 3'-triphosphate + H2O = 6-carboxy-5,6,7,8-tetrahydropterin + triphosphate + acetaldehyde + 2 H(+) [RHEA:27966]
Member: 7-carboxy-7-deazaguanine synthase (EC 4.3.99.3). Genes: queE (GTP45_10390, A0A7X4KBG6)
  6-carboxy-5,6,7,8-tetrahydropterin + H(+) = 7-carboxy-7-carbaguanine + NH4(+) [RHEA:27974]
Member: 7-cyano-7-deazaguanine synthase (EC 6.3.4.20). Genes: queC (GTP45_25820, A0A7X4GUZ4)
  7-carboxy-7-carbaguanine + NH4(+) + 2 ATP = 7-cyano-7-carbaguanine + 2 AMP + 2 diphosphate + 2 H(+) [RHEA:27982]
